7,8-dihydroneopterin triphosphate biosynthesis in Aspergillus awamori

Class: Cofactor biosynthesis. Proteins placed by automatic annotation (unreviewed entries).

Sub-pathway: 7,8-dihydroneopterin triphosphate from GTP
Step 1 of 1: GTP cyclohydrolase I (EC 3.5.4.16). Genes: AAWM_08422 (A0A401L202)
  GTP + H2O = 7,8-dihydroneopterin 3'-triphosphate + formate + H(+) [RHEA:17473]

Not placed at a step:
Other members. Genes: AAWM_02566 (A0A401KKC0)
